Hmg20a
Organism: Rattus norvegicus (translated from human by orthology)
Identifier: A0A8I6ATE6

Regulation collected from pathway and interaction resources:
A0A0G2JSI8 regulates transcription of Hmg20a [HTRIdb; PMID 20610535]
Binding partners, no direction known: A6IM92 [HPRD, HuRI, IntAct, SPIKE; PMID 16189514, 32296183]; Brap [BioGRID, HINT, Lit-BM-17; PMID 23707952, 25820252]; Ccnk [HPRD, SPIKE; PMID 16189514, 16713569]; Dtnb [HINT, HPRD, HuRI, IntAct, SPIKE; PMID 20530487, 16189514, 25416956, 32296183]; Hmg20a [HINT, HPRD, HuRI, IntAct; PMID 22570500, 16189514, 20211142, 25416956, 32296183]; Hmg20b [HINT, HuRI, IntAct; PMID 22570500, 26496610, 33961781, 32296183]; Hpcal1 [HPRD, IntAct, SPIKE; PMID 16189514, 25416956, 16713569]; Magoh [HPRD, HuRI, IntAct, SPIKE; PMID 16189514, 32296183]; Rpp30 [HuRI, IntAct; PMID 25416956, 31515488, 32296183]; Smad4 [HPRD, SPIKE; PMID 15231748, 16189514]; Sytl4 [HuRI, IntAct; PMID 25416956, 31515488, 32296183]; Tesc [HPRD, InnateDB, SPIKE; PMID 16189514, 17145710]; Tmod4 [HuRI, IntAct; PMID 25416956, 31515488, 32296183]